Aminoacyl-tRNA synthetases in Mycolicibacterium smegmatis MC2 155

Genome GCF_000015005.1 (Actinomycetota); 20 of 26 orthologous groups present.

- AlaS, Alanyl-tRNA synthetase (COG0013; EC 6.1.1.7): MSMEG_RS14695 (WP_011728764.1, 896 aa)
- ArgS, Arginyl-tRNA synthetase (COG0018; EC 6.1.1.19): MSMEG_RS23905 (WP_011730214.1, 550 aa)
- AspS, Aspartyl-tRNA synthetase (COG0173; EC 6.1.1.12): MSMEG_RS14585 (WP_003894384.1, 598 aa)
- CysS, Cysteinyl-tRNA synthetase (COG0215; EC 6.1.1.16): MSMEG_RS20270 (WP_011729628.1, 412 aa), MSMEG_RS29295 (WP_011731017.1, 477 aa)
- GatA, Asp-tRNAAsn/Glu-tRNAGln amidotransferase A subunit or related amidase (COG0154; EC 6.3.5.7): MSMEG_RS02365 (WP_011726984.1, 509 aa), MSMEG_RS03995 (WP_003892247.1, 487 aa), MSMEG_RS05295 (WP_011727400.1, 466 aa), MSMEG_RS05305 (WP_011727401.1, 468 aa), MSMEG_RS10615 (WP_011728210.1, 556 aa), MSMEG_RS11455 (WP_003893733.1, 494 aa), MSMEG_RS12110 (WP_011728383.1, 467 aa), MSMEG_RS12230 (WP_011728400.1, 486 aa), MSMEG_RS14500 (WP_011728740.1, 447 aa), MSMEG_RS16535 (WP_014877688.1, 741 aa), MSMEG_RS17025 (WP_011729116.1, 490 aa), MSMEG_RS19230 (WP_011729439.1, 467 aa), MSMEG_RS19665 (WP_014877921.1, 427 aa), MSMEG_RS21705 (WP_014878049.1, 528 aa), MSMEG_RS32170 (WP_011731449.1, 489 aa)
- GatB, Asp-tRNAAsn/Glu-tRNAGln amidotransferase B subunit (COG0064): MSMEG_RS11465 (WP_003893735.1, 503 aa)
- GatC, Asp-tRNAAsn/Glu-tRNAGln amidotransferase C subunit (COG0721): MSMEG_RS11450 (WP_003893732.1, 99 aa)
- GRS1, Glycyl-tRNA synthetase (COG0423; EC 6.1.1.14): MSMEG_RS21670 (WP_011729870.1, 461 aa)
- HisS, Histidyl-tRNA synthetase (COG0124; EC 6.1.1.21): MSMEG_RS14455 (WP_003894356.1, 426 aa)
- IleS, Isoleucyl-tRNA synthetase (COG0060; EC 6.1.1.5): MSMEG_RS15385 (WP_011728863.1, 1040 aa)
- LeuS, Leucyl-tRNA synthetase (COG0495; EC 6.1.1.4): MSMEG_RS33335 (WP_011731626.1, 953 aa)
- LysU, Lysyl-tRNA synthetase (class II) (COG1190; EC 6.1.1.6): MSMEG_RS18400 (WP_014877820.1, 1106 aa), MSMEG_RS29395 (WP_011731034.1, 507 aa)
- MetG, Methionyl-tRNA synthetase (COG0143; EC 6.1.1.10): MSMEG_RS26215 (WP_011730537.1, 515 aa)
- PheS, Phenylalanyl-tRNA synthetase alpha subunit (COG0016; EC 6.1.1.20): MSMEG_RS18315 (WP_003895223.1, 356 aa)
- PheT, Phenylalanyl-tRNA synthetase beta subunit (COG0072; EC 6.1.1.20): MSMEG_RS18310 (WP_011729318.1, 832 aa)
- ProS, Prolyl-tRNA synthetase (COG0442; EC 6.1.1.15): MSMEG_RS12720 (WP_003894002.1, 585 aa)
- SerS, Seryl-tRNA synthetase (COG0172; EC 6.1.1.11): MSMEG_RS30935 (WP_003897822.1, 417 aa)
- TrpS, Tryptophanyl-tRNA synthetase (COG0180; EC 6.1.1.2): MSMEG_RS08090 (WP_011727804.1, 338 aa)
- TyrS, Tyrosyl-tRNA synthetase (COG0162; EC 6.1.1.1): MSMEG_RS18215 (WP_014877809.1, 436 aa)
- ThrS, Threonyl-tRNA synthetase (COG0441; EC 6.1.1.3): MSMEG_RS14230 (WP_011728699.1, 684 aa)
Not found in this genome: AsnS (COG0017), GlyS (COG0751), GlyQ (COG0752), LysS (COG1384), SepRS (COG2024), ValS (COG0525)
